Organism: Asparagus officinalis
Source: MapMan bin assignment (PLAZA 5.0)

Genes assigned to this bin (11):
evm.TU.AsparagusV1_01.19.V1.1, evm.TU.AsparagusV1_02.726.V1.1, evm.TU.AsparagusV1_03.1964.V1.1, evm.TU.AsparagusV1_03.2086.V1.1, evm.TU.AsparagusV1_03.583.V1.1, evm.TU.AsparagusV1_03.800.V1.1, evm.TU.AsparagusV1_04.369.V1.1, evm.TU.AsparagusV1_05.1745.V1.1, evm.TU.AsparagusV1_06.605.V1.1, evm.TU.AsparagusV1_08.2516.V1.1, evm.TU.AsparagusV1_Unassigned.208.V1.1

MapMan bin: Solute transport > channels > CorA family > metal cation transporter (MRS/MGT)
Identifier: 24.3.3.1
Parent bin: Solute transport > channels > CorA family
